Organism: Thermobispora bispora DSM 43833, genome GCF_000092645.1 (Actinomycetota); 8 of 13 orthologous groups of one pathway present.

- PanB, Ketopantoate hydroxymethyltransferase (COG0413; EC 2.1.2.11): TBIS_RS06255 (WP_013131501.1, 288 aa)
- PanD, Aspartate 1-decarboxylase (COG0853; EC 4.1.1.11): TBIS_RS17060 (WP_013133648.1, 138 aa)
- GadA, Aspartate 1-decarboxylase (COG0076; EC 4.1.1.11): TBIS_RS09285 (WP_013132118.1, 472 aa), TBIS_RS17230 (WP_013133681.1, 511 aa)
- PanC, Pantothenate synthetase (pantoate--beta-alanine ligase, AMP-forming) (COG0414; EC 6.3.2.1): TBIS_RS17065 (WP_013133649.1, 294 aa)
- CoaA, Pantothenate kinase (COG1072; EC 2.7.1.33): TBIS_RS03025 (WP_050760418.1, 300 aa), TBIS_RS12655 (WP_013132789.1, 213 aa)
- CoaBC, Phosphopantothenoylcysteine synthetase (COG0452; EC 4.1.1.36;EC 6.3.2.5): TBIS_RS06820 (WP_206207447.1, 400 aa)
- CoaD, Phosphopantetheine adenylyltransferase (COG0669; EC 2.7.7.3): TBIS_RS13780 (WP_013133015.1, 158 aa)
- CoaE, Dephospho-CoA kinase (COG0237; EC 2.7.1.24): TBIS_RS07390 (WP_013131730.1, 213 aa)
Not found in this genome: PanE (COG1893), aPPS (COG1701), PanK (COG5146), PoK (COG1829), CAB4 (COG1019)

Pathway or system: Pantothenate/CoA biosynthesis.
